Organism: Evansella cellulosilytica DSM 2522, genome GCF_000177235.2 (Bacilli); 10 of 16 orthologous groups of one pathway present.

- RpoA, DNA-directed RNA polymerase, alpha subunit/40 kD subunit (COG0202): BCELL_RS00855 (WP_013486781.1, 314 aa)
- RpoB, DNA-directed RNA polymerase, beta subunit/140 kD subunit (COG0085): BCELL_RS00650 (WP_013486742.1, 1179 aa)
- RpoC, DNA-directed RNA polymerase, beta' subunit/160 kD subunit (COG0086): BCELL_RS00655 (WP_013486743.1, 1204 aa)
- RpoD, DNA-directed RNA polymerase, sigma subunit (sigma70/sigma32) (COG0568): BCELL_RS08140 (WP_013488216.1, 372 aa)
- RpoE, DNA-directed RNA polymerase specialized sigma subunit, sigma24 family (COG1595): BCELL_RS00610 (WP_213083521.1, 219 aa), BCELL_RS00980 (WP_013486798.1, 187 aa), BCELL_RS01405 (WP_041808097.1, 178 aa), BCELL_RS01735 (WP_013486953.1, 180 aa), BCELL_RS02440 (WP_013487080.1, 177 aa), BCELL_RS04330 (WP_013487463.1, 174 aa), BCELL_RS04385 (WP_013487474.1, 190 aa), BCELL_RS04800 (WP_013487561.1, 168 aa), BCELL_RS04825 (WP_013487567.1, 173 aa), BCELL_RS05135 (WP_041808134.1, 180 aa), BCELL_RS05495 (WP_013487684.1, 191 aa), BCELL_RS06185 (WP_013487821.1, 188 aa), BCELL_RS06465 (WP_013487877.1, 295 aa), BCELL_RS07210 (WP_013488026.1, 186 aa), BCELL_RS11745 (WP_013488964.1, 175 aa), BCELL_RS13930 (WP_013489393.1, 182 aa), BCELL_RS15500 (WP_013489717.1, 183 aa), BCELL_RS17220 (WP_013490047.1, 162 aa), BCELL_RS19045 (WP_013490419.1, 180 aa), BCELL_RS20260 (WP_013490660.1, 172 aa)
- RpoE, DNA-directed RNA polymerase, delta subunit (COG3343): BCELL_RS20285 (WP_013490665.1, 165 aa)
- RpoEps, DNA-dependent RNA polymerase auxiliary subunit epsilon (COG5503): BCELL_RS13255 (WP_013489261.1, 69 aa)
- RpoN, DNA-directed RNA polymerase specialized sigma subunit, sigma54 homolog (COG1508): BCELL_RS17465 (WP_013490095.1, 433 aa)
- RpoZ, DNA-directed RNA polymerase, subunit K/omega (COG1758): BCELL_RS12665 (WP_013489147.1, 68 aa)
- FliA, DNA-directed RNA polymerase specialized sigma subunit (COG1191): BCELL_RS01840 (WP_013486975.1, 262 aa), BCELL_RS12240 (WP_013489065.1, 254 aa), BCELL_RS13570 (WP_013489327.1, 290 aa), BCELL_RS19235 (WP_245547052.1, 174 aa)
Not found in this genome: RpoF (COG1460), RPB5 (COG2012), RPB7 (COG1095), RPB9 (COG1594), RPB11 (COG1761), RPC10 (COG1996)

Pathway or system: RNA polymerase.
